# Cellular respiration > oxidative phosphorylation > cytochrome c > CCM cytochrome c maturation system (system I) > CcmABC complex > integral membrane component CcmB

Organism: Physcomitrium patens
Source: MapMan bin assignment (MapMan store resource 542)

Genes assigned to this bin (1):
- q1xgc7|q1xgc7_phypa

Identifier: 2.4.4.2.1.2
Parent bin: Cellular respiration > oxidative phosphorylation > cytochrome c > CCM cytochrome c maturation system (system I) > CcmABC complex
